Benzoate degradation in Paraburkholderia fungorum
Subsystem of Paraburkholderia_fungorum_MAG_05_testmultiplegenomes (TheMEMOLab/SalmonMicrobialGenomeAtlas_SMGA), a genome-scale metabolic model of Paraburkholderia fungorum. It holds 10 reactions and 21 genes.

1. 2-Oxo-2,5-dihydrofuran-5-acetate delta3-delat2-isomerase (25K5O2AI)
   Muconolactone ⇌ 5-Oxo-4,5-dihydrofuran-2-acetate  (cytosol)
   Genes: Paraburkholderia_fungorum_MAG_05__testmultiplegenomes.RAST.CDS.7762 or Paraburkholderia_fungorum_MAG_05__testmultiplegenomes.RAST.CDS.8749

2. 3-oxoadipate enol-lactone hydrolase (OXOAEL), EC 3.1.1.24
   5-Oxo-4,5-dihydrofuran-2-acetate + H2O → 3-Oxoadipate + H+  (cytosol)
   Genes: Paraburkholderia_fungorum_MAG_05__testmultiplegenomes.RAST.CDS.4847 or Paraburkholderia_fungorum_MAG_05__testmultiplegenomes.RAST.CDS.2035

3. 3-oxoadipate CoA-transferase (3OADPCOAT), EC 2.8.3.6
   3-Oxoadipate + Succinyl-CoA → 3-Oxoadipyl-CoA + Succinate  (cytosol)
   Genes: Paraburkholderia_fungorum_MAG_05__testmultiplegenomes.RAST.CDS.2327 or Paraburkholderia_fungorum_MAG_05__testmultiplegenomes.RAST.CDS.2326 or Paraburkholderia_fungorum_MAG_05__testmultiplegenomes.RAST.CDS.4850 or Paraburkholderia_fungorum_MAG_05__testmultiplegenomes.RAST.CDS.4849

4. 3-oxoadipyl-CoA thiolase (3OXCOAT), EC 2.3.1.16, 2.3.1.174
   CoA + 3-Oxoadipyl-CoA → Acetyl-CoA + Succinyl-CoA  (cytosol)
   Genes: Paraburkholderia_fungorum_MAG_05__testmultiplegenomes.RAST.CDS.5884 or Paraburkholderia_fungorum_MAG_05__testmultiplegenomes.RAST.CDS.1067

5. 4-hydroxybenzoate,NADH:oxygen oxidoreductase (3-hydroxylating) (4HBHYOX), EC 1.14.13.2, 1.14.13.33
   4-hydroxybenzoate + H+ + NADPH + O2 → Protocatechuate + H2O + NADP+  (cytosol)
   Genes: Paraburkholderia_fungorum_MAG_05__testmultiplegenomes.RAST.CDS.7320

6. protocatechuate 3,4-dioxygenase (34DCCBR)
   Protocatechuate + O2 → 3-Carboxy-cis,cis-muconate + 2 H+  (cytosol)
   Genes: Paraburkholderia_fungorum_MAG_05__testmultiplegenomes.RAST.CDS.2194 or Paraburkholderia_fungorum_MAG_05__testmultiplegenomes.RAST.CDS.2193

7. 2-Carboxy-2,5-dihydro-5-oxofuran-2-acetate lyase (decyclizing) (PCAB)
   2-Carboxy-2,5-dihydro-5-oxofuran-2-acetate ⇌ 3-Carboxy-cis,cis-muconate + H+  (cytosol)
   Genes: Paraburkholderia_fungorum_MAG_05__testmultiplegenomes.RAST.CDS.4848

8. catechol 1,2-dioxygenase (CATDOX), EC 1.13.11.1
   Catechol + O2 → cis,cis-Muconate + H+  (cytosol)
   Genes: Paraburkholderia_fungorum_MAG_05__testmultiplegenomes.RAST.CDS.8748

9. muconate cycloisomerase (MUCCYCI), EC 5.5.1.1
   cis,cis-Muconate + H+ ⇌ mucolactone  (cytosol)
   Genes: Paraburkholderia_fungorum_MAG_05__testmultiplegenomes.RAST.CDS.9633 or Paraburkholderia_fungorum_MAG_05__testmultiplegenomes.RAST.CDS.8747

10. 4-carboxymuconolactone decarboxylase (CMLDC), EC 4.1.1.44
   2-Carboxy-2,5-dihydro-5-oxofuran-2-acetate + H+ → 5-Oxo-4,5-dihydrofuran-2-acetate + CO2  (cytosol)
   Genes: Paraburkholderia_fungorum_MAG_05__testmultiplegenomes.RAST.CDS.4846 or Paraburkholderia_fungorum_MAG_05__testmultiplegenomes.RAST.CDS.448 or Paraburkholderia_fungorum_MAG_05__testmultiplegenomes.RAST.CDS.6418 or Paraburkholderia_fungorum_MAG_05__testmultiplegenomes.RAST.CDS.1471

Genes: Paraburkholderia_fungorum_MAG_05__testmultiplegenomes.RAST.CDS.7762, Paraburkholderia_fungorum_MAG_05__testmultiplegenomes.RAST.CDS.8749, Paraburkholderia_fungorum_MAG_05__testmultiplegenomes.RAST.CDS.2194, Paraburkholderia_fungorum_MAG_05__testmultiplegenomes.RAST.CDS.2193, Paraburkholderia_fungorum_MAG_05__testmultiplegenomes.RAST.CDS.2327, Paraburkholderia_fungorum_MAG_05__testmultiplegenomes.RAST.CDS.2326, Paraburkholderia_fungorum_MAG_05__testmultiplegenomes.RAST.CDS.4850, Paraburkholderia_fungorum_MAG_05__testmultiplegenomes.RAST.CDS.4849, Paraburkholderia_fungorum_MAG_05__testmultiplegenomes.RAST.CDS.5884, Paraburkholderia_fungorum_MAG_05__testmultiplegenomes.RAST.CDS.1067, Paraburkholderia_fungorum_MAG_05__testmultiplegenomes.RAST.CDS.7320, Paraburkholderia_fungorum_MAG_05__testmultiplegenomes.RAST.CDS.8748, Paraburkholderia_fungorum_MAG_05__testmultiplegenomes.RAST.CDS.4846, Paraburkholderia_fungorum_MAG_05__testmultiplegenomes.RAST.CDS.448, Paraburkholderia_fungorum_MAG_05__testmultiplegenomes.RAST.CDS.6418, Paraburkholderia_fungorum_MAG_05__testmultiplegenomes.RAST.CDS.1471, Paraburkholderia_fungorum_MAG_05__testmultiplegenomes.RAST.CDS.9633, Paraburkholderia_fungorum_MAG_05__testmultiplegenomes.RAST.CDS.8747, Paraburkholderia_fungorum_MAG_05__testmultiplegenomes.RAST.CDS.4847, Paraburkholderia_fungorum_MAG_05__testmultiplegenomes.RAST.CDS.2035, Paraburkholderia_fungorum_MAG_05__testmultiplegenomes.RAST.CDS.4848